prolidase deficiency pathway
Mus musculus, Rat Genome Database Pathway Ontology annotations

A rare autosomal recessive disorder resulting from alterations in collagen metabolism and due to defects in the prolidase PEPD gene. The condition is manifested in skin ulcers and mental retardation.

Identifier: PW:0002181
Parent terms: is a inborn error of amino acid metabolism pathway; is a genetic skin disease pathway
Evidence codes: ISO sequence orthology

Genes annotated directly: ISO from SMPDB (20):
Aldh4a1, Arg1, Asl, Ass1, Ckb, Cps1, Dao, Eprs1, Gamt, Gatm, Glud1, Got1, Nos1, Oat, Otc, P4ha3, Prodh, Pycr2, Rars2, Slc25a15
